Fluorobenzoate degradation - Algoriphagus sanaruensis
KEGG pathway alm00364
Organism: Algoriphagus sanaruensis (Prokaryotes > Bacteria > Bacteroidota > Algoriphagus)
Projected from a reference pathway through KEGG orthologs, so not all of it need apply to this organism.
Class: Metabolism > Xenobiotics biodegradation and metabolism

Reactions:
- 5-Fluoromuconolactone => 2-Maleylacetate. 5-Fluoromuconolactone + H2O <=> 2-Maleylacetate + Hydrofluoric acid (R08120, EC 3.1.1.45). Catalysed by carboxymethylenebutenolidase: AO498_08255, AO498_06560.
- 4-Fluoromuconolactone => 2-Maleylacetate. 4-Fluoromuconolactone + H2O <=> 2-Maleylacetate + Hydrofluoric acid (R08121, EC 3.1.1.45). Catalysed by carboxymethylenebutenolidase: AO498_08255, AO498_06560.
